Fatty acid biosynthesis in Achromobacter agilis

Class: Lipid metabolism. Proteins placed by automatic annotation (unreviewed entries).

Member: enoyl-[acyl-carrier-protein] reductase (NADH) (EC 1.3.1.9). Genes: fabI (AGI3411_04791, A0A446CSH1)
  a 2,3-saturated acyl-[ACP] + NAD(+) = a (2E)-enoyl-[ACP] + NADH + H(+) [RHEA:10240]
Member: enoyl-[acyl-carrier-protein] reductase (NADH) (EC 1.3.1.9); trans-2-enoyl-CoA reductase (NAD(+)) (EC 1.3.1.44). Genes: fabV (AGI3411_02981, A0A446CHC5)
  a 2,3-saturated acyl-[ACP] + NAD(+) = a (2E)-enoyl-[ACP] + NADH + H(+) [RHEA:10240]
  a 2,3-saturated acyl-CoA + NAD(+) = a (2E)-enoyl-CoA + NADH + H(+) [RHEA:18177]
Member: beta-ketoacyl-[acyl-carrier-protein] synthase III (EC 2.3.1.180). Genes: fabH_1 (AGI3411_01087, A0A446C5V8)
  malonyl-[ACP] + acetyl-CoA + H(+) = 3-oxobutanoyl-[ACP] + CO2 + CoA [RHEA:12080]
Member: 3-oxoacyl-[acyl-carrier-protein] reductase (EC 1.1.1.100). Genes: fabG_8 (AGI3411_01089, A0A446C5S4)
  a (3R)-hydroxyacyl-[ACP] + NADP(+) = a 3-oxoacyl-[ACP] + NADPH + H(+) [RHEA:17397]
Member: beta-ketoacyl-[acyl-carrier-protein] synthase I (EC 2.3.1.41); beta-ketoacyl-[acyl-carrier-protein] synthase II (EC 2.3.1.179). Genes: fabF_1 (AGI3411_01091, A0A446C5S5)
  a fatty acyl-[ACP] + malonyl-[ACP] + H(+) = a 3-oxoacyl-[ACP] + holo-[ACP] + CO2 [RHEA:22836]
  (9Z)-hexadecenoyl-[ACP] + malonyl-[ACP] + H(+) = 3-oxo-(11Z)-octadecenoyl-[ACP] + holo-[ACP] + CO2 [RHEA:55040]
Other members. Genes: acpP_1 (AGI3411_01090, A0A446C5T0), accB_1 (AGI3411_01820, A0A446CAK1), accB_3 (AGI3411_04581, A0A446CQY5)
